# Protein homeostasis > protein quality control > ER Quality Control (ERQC) machinery > calnexin/calreticulin chaperone system > alpha-1,2 exomannosidase (MNL)

Organism: Pisum sativum
Source: MapMan bin assignment (PLAZA 5.0)

Genes assigned to this bin (2):
- Psat4g056000
- Psat6g114880

Identifier: 19.1.1.1.4
Parent bin: Protein homeostasis > protein quality control > ER Quality Control (ERQC) machinery > calnexin/calreticulin chaperone system
